Organism: Wallemia mellicola CBS 633.66. Proteins placed by automatic annotation (unreviewed entries).

Member: tRNA (guanine(46)-N(7))-methyltransferase (EC 2.1.1.33). Genes: TRM8 (WALSEDRAFT_32585, I4YCM0)
  guanosine(46) in tRNA + S-adenosyl-L-methionine = N(7)-methylguanosine(46) in tRNA + S-adenosyl-L-homocysteine [RHEA:42708]

Pathway: N(7)-methylguanine-tRNA biosynthesis (trna modification) in Wallemia mellicola CBS 633.66.
